# Tyrosine metabolism - Azospirillum sp. TSH100
KEGG pathway azs00350
Organism: Azospirillum sp. TSH100 (Prokaryotes > Bacteria > Alphaproteobacteria > Azospirillum)
Genes are placed on KEGG's reference pathway by orthology. The organism may not use every step.
Class: Metabolism > Amino acid metabolism

[Tyrosine degradation, tyrosine => homogentisate (module M00044, complete in this genome)]
(1) L-Tyrosine <=> 3-(4-Hydroxyphenyl)pyruvate. L-Tyrosine + 2-Oxoglutarate <=> 3-(4-Hydroxyphenyl)pyruvate + L-Glutamate (R00734, EC 2.6.1.1, 2.6.1.57, 2.6.1.9). Catalysed by aspartate aminotransferase: E6C72_03625; histidinol-phosphate aminotransferase: E6C72_09655, E6C72_16885; aromatic-amino-acid transaminase: E6C72_20865.
(2) 3-(4-Hydroxyphenyl)pyruvate => Homogentisate. 3-(4-Hydroxyphenyl)pyruvate + Oxygen <=> Homogentisate + CO2 (R02521, EC 1.13.11.27). Catalysed by 4-hydroxyphenylpyruvate dioxygenase: hppD (E6C72_26850).
(3) Homogentisate => 4-Maleylacetoacetate. Homogentisate + Oxygen <=> 4-Maleylacetoacetate (R02519, EC 1.13.11.5). Catalysed by homogentisate 1,2-dioxygenase: E6C72_02325, E6C72_25585.
(4) 4-Maleylacetoacetate <=> 4-Fumarylacetoacetate (R03181, EC 5.2.1.2). Catalysed by maleylacetoacetate isomerase: maiA (E6C72_02265), maiA (E6C72_28710).
(5) 4-Fumarylacetoacetate => Acetoacetate + Fumarate. Acetoacetate + Fumarate <=> 4-Fumarylacetoacetate + H2O (R01364, EC 3.7.1.2). Catalysed by fumarylacetoacetate (FAA) hydrolase: E6C72_02320.

[Homoprotocatechuate degradation, homoprotocatechuate => 2-oxohept-3-enedioate (module M00533, complete in this genome)]
(1) 3,4-Dihydroxyphenylacetate <=> 2-Hydroxy-5-carboxymethylmuconate semialdehyde. 3,4-Dihydroxyphenylacetate + Oxygen <=> 2-Hydroxy-5-carboxymethylmuconate semialdehyde (R03303, EC 1.13.11.15). Catalysed by 3,4-dihydroxyphenylacetate 2,3-dioxygenase: hpaD (E6C72_14810).
(2) 2-Hydroxy-5-carboxymethylmuconate semialdehyde <=> 5-Carboxymethyl-2-hydroxymuconate. 2-Hydroxy-5-carboxymethylmuconate semialdehyde + NAD+ + H2O <=> 5-Carboxymethyl-2-hydroxymuconate + NADH + H+ (R04418, EC 1.2.1.60). Catalysed by 5-carboxymethyl-2-hydroxymuconic-semialdehyde dehydrogenase: hpaE (E6C72_14835).
(3) 5-Carboxymethyl-2-hydroxymuconate <=> 5-Carboxy-2-oxohept-3-enedioate (R04379, EC 5.3.3.10). Catalysed by 5-carboxymethyl-2-hydroxymuconate isomerase: E6C72_14815.
(4) 5-Carboxy-2-oxohept-3-enedioate => 2-Hydroxyhepta-2,4-dienedioate. 5-Carboxy-2-oxohept-3-enedioate <=> 2-Hydroxyhepta-2,4-dienedioate + CO2 (R04380, EC 4.1.1.68). Catalysed by 5-oxopent-3-ene-1,2,5-tricarboxylate decarboxylase / 2-hydroxyhepta-2,4-diene-1,7-dioate isomerase: E6C72_14800, E6C72_14805.
(5) 2-Hydroxyhepta-2,4-dienedioate <=> 2-Oxohept-3-enedioate. 2-Oxohept-3-enedioate <=> 2-Hydroxyhepta-2,4-dienedioate (R04134, EC 5.3.3.-). Catalysed by 5-oxopent-3-ene-1,2,5-tricarboxylate decarboxylase / 2-hydroxyhepta-2,4-diene-1,7-dioate isomerase: E6C72_14800, E6C72_14805.

[Further reactions]
* 3,4-Dihydroxyphenylacetaldehyde => 3,4-Dihydroxyphenylacetate. 3,4-Dihydroxyphenylacetaldehyde + NAD+ + H2O <=> 3,4-Dihydroxyphenylacetate + NADH + H+ (R03300, EC 1.2.1.39). Catalysed by phenylacetaldehyde dehydrogenase: E6C72_25070.
* Tyramine => 4-Hydroxyphenylacetaldehyde. Tyramine + H2O + Oxygen <=> 4-Hydroxyphenylacetaldehyde + Ammonia + Hydrogen peroxide (R02382, EC 1.4.3.4). Catalysed by monoamine oxidase: E6C72_24010.
* 4-Hydroxyphenylacetaldehyde <=> 4-Hydroxyphenylacetate. 4-Hydroxyphenylacetaldehyde + NAD+ + H2O <=> 4-Hydroxyphenylacetate + NADH + H+ (R02695, EC 1.2.1.39). Catalysed by phenylacetaldehyde dehydrogenase: E6C72_25070.
* 2,5-Dihydroxybenzoate => Maleylpyruvate. 2,5-Dihydroxybenzoate + Oxygen <=> Maleylpyruvate (R02656, EC 1.13.11.4). Catalysed by gentisate 1,2-dioxygenase: gtdA (E6C72_28680).
* 3-Fumarylpyruvate => Pyruvate + Fumarate. 3-Fumarylpyruvate + H2O <=> Fumarate + Pyruvate (R01085, EC 3.7.1.20). Catalysed by fumarylpyruvate hydrolase: E6C72_05470, E6C72_28715.
* 4-Hydroxyphenylacetaldehyde => 4-Hydroxyphenylethanol. 4-Hydroxyphenylethanol + NAD+ <=> 4-Hydroxyphenylacetaldehyde + NADH + H+ (R04304, EC 1.1.1.90). Catalysed by aryl-alcohol dehydrogenase: E6C72_24270.
* 2-Hydroxyhepta-2,4-dienedioate => 2,4-Dihydroxyhept-2-enedioate. 2-Hydroxyhepta-2,4-dienedioate + H2O <=> 2,4-Dihydroxyhept-2-enedioate (R06897, EC 4.2.1.-). Catalysed by 2-oxo-hept-3-ene-1,7-dioate hydratase: hpaH (E6C72_14820).
* 2,4-Dihydroxyhept-2-enedioate => Succinate semialdehyde. Succinate semialdehyde + Pyruvate <=> 2,4-Dihydroxyhept-2-enedioate (R01647, EC 4.1.2.52). Catalysed by 4-hydroxy-2-oxoheptanedioate aldolase: hpaI (E6C72_14825).
* Succinate semialdehyde => Succinate. Succinate semialdehyde + NAD+ + H2O <=> Succinate + NADH + H+ (R00713, EC 1.2.1.16). Catalysed by succinate-semialdehyde dehydrogenase / glutarate-semialdehyde dehydrogenase: E6C72_17895, E6C72_19475, E6C72_22820.
* Succinate semialdehyde => Succinate. Succinate semialdehyde + NADP+ + H2O <=> Succinate + NADPH + H+ (R00714, EC 1.2.1.16, 1.2.1.79). Catalysed by succinate-semialdehyde dehydrogenase / glutarate-semialdehyde dehydrogenase: E6C72_17895, E6C72_19475, E6C72_22820.
* 2-Oxohept-3-enedioate => 2,4-Dihydroxyhept-2-enedioate. 2-Oxohept-3-enedioate + H2O <=> 2,4-Dihydroxyhept-2-enedioate (R04132, EC 4.2.1.-). Catalysed by 2-oxo-hept-3-ene-1,7-dioate hydratase: hpaH.
* Dopamine => 3,4-Dihydroxyphenylacetaldehyde. Dopamine + H2O + Oxygen <=> 3,4-Dihydroxyphenylacetaldehyde + Ammonia + Hydrogen peroxide (R04300, EC 1.4.3.4). Catalysed by monoamine oxidase: E6C72_24010.
* 3-Methoxytyramine => 3-Methoxy-4-hydroxyphenylacetaldehyde. 3-Methoxytyramine + H2O + Oxygen <=> 3-Methoxy-4-hydroxyphenylacetaldehyde + Hydrogen peroxide + Ammonia (R04890, EC 1.4.3.4). Catalysed by monoamine oxidase: E6C72_24010.
* L-Noradrenaline => 3,4-Dihydroxymandelaldehyde. L-Noradrenaline + H2O + Oxygen <=> 3,4-Dihydroxymandelaldehyde + Ammonia + Hydrogen peroxide (R02532, EC 1.4.3.4). Catalysed by monoamine oxidase: E6C72_24010.
* L-Normetanephrine => 3-Methoxy-4-hydroxyphenylglycolaldehyde. L-Normetanephrine + H2O + Oxygen <=> 3-Methoxy-4-hydroxyphenylglycolaldehyde + Ammonia + Hydrogen peroxide (R04893, EC 1.4.3.4). Catalysed by monoamine oxidase: E6C72_24010.
* L-Adrenaline => 3,4-Dihydroxymandelaldehyde. L-Adrenaline + H2O + Oxygen <=> 3,4-Dihydroxymandelaldehyde + Methylamine + Hydrogen peroxide (R02919, EC 1.4.3.4). Catalysed by monoamine oxidase: E6C72_24010.
* L-Metanephrine => 3-Methoxy-4-hydroxyphenylglycolaldehyde. L-Metanephrine + H2O + Oxygen <=> 3-Methoxy-4-hydroxyphenylglycolaldehyde + Hydrogen peroxide + Methylamine (R04894, EC 1.4.3.4). Catalysed by monoamine oxidase: E6C72_24010.
* (R)-3-(4-Hydroxyphenyl)lactate <=> 3-(4-Hydroxyphenyl)pyruvate. (R)-3-(4-Hydroxyphenyl)lactate + NAD+ <=> 3-(4-Hydroxyphenyl)pyruvate + NADH + H+ (R03337, EC 1.1.1.237). Catalysed by hydroxycarboxylate dehydrogenase B: E6C72_16090, E6C72_23440.
* (R)-3-(4-Hydroxyphenyl)lactate <=> 3-(4-Hydroxyphenyl)pyruvate. (R)-3-(4-Hydroxyphenyl)lactate + NADP+ <=> 3-(4-Hydroxyphenyl)pyruvate + NADPH + H+ (R03339, EC 1.1.1.237). Catalysed by hydroxycarboxylate dehydrogenase B: E6C72_16090, E6C72_23440.
* 3,4-Dihydroxyphenylethyleneglycol <=> 3,4-Dihydroxymandelaldehyde. 3,4-Dihydroxyphenylethyleneglycol + NAD+ <=> 3,4-Dihydroxymandelaldehyde + NADH + H+ (R04880, EC 1.1.1.1). Catalysed by alcohol dehydrogenase: E6C72_19490; S-(hydroxymethyl)glutathione dehydrogenase / alcohol dehydrogenase: E6C72_21155; acetaldehyde dehydrogenase / alcohol dehydrogenase: adhE (E6C72_13765); alcohol dehydrogenase: yiaY (E6C72_00190).

[Modules complete in this genome]
* Tyrosine degradation, tyrosine => homogentisate (M00044)
* Homoprotocatechuate degradation, homoprotocatechuate => 2-oxohept-3-enedioate (M00533)
